Organism: Aspergillus calidoustus. Proteins placed by automatic annotation (unreviewed entries).

Sub-pathway: L-cysteine from L-homocysteine and L-serine
Step 1 of 2: cystathionine beta-synthase (EC 4.2.1.22). Genes: ASPCAL01115 (A0A0U5FSL9)
  L-homocysteine + L-serine = L,L-cystathionine + H2O [RHEA:10112]

Pathway: L-cysteine biosynthesis (amino-acid biosynthesis) in Aspergillus calidoustus.
